Organism: Glycine max
Source: MapMan bin assignment (MapMan store resource 533)

Genes assigned to this bin (2):
- LOC100796107 (protein argonaute 7)
- LOC100797755 (protein argonaute 7)

MapMan bin: RNA processing > mRNA silencing > transacting siRNA pathway > regulatory protein (AGO7)
Identifier: 16.5.1.6
Parent bin: RNA processing > mRNA silencing > transacting siRNA pathway
